A KEGG organism pathway
Organism: Borrelia tanukii (Prokaryotes > Bacteria > Spirochaetota > Borreliella)
The steps and any description are KEGG's general ones. This genome's genes are matched to them by orthology.
Only part of this genome's gene assignments is listed here.

[Reactions]
  3-Phospho-D-glyceroyl phosphate => D-Glyceraldehyde 3-phosphate. D-Glyceraldehyde 3-phosphate + Orthophosphate + NAD+ <=> 3-Phospho-D-glyceroyl phosphate + NADH + H+ (R01061, EC 1.2.1.12). Catalysed by glyceraldehyde 3-phosphate dehydrogenase (phosphorylating): gap (QIA26_00795).
  D-Glyceraldehyde 3-phosphate <=> Glycerone phosphate (R01015, EC 5.3.1.1). Catalysed by triosephosphate isomerase (TIM): tpiA (QIA26_00785).
  D-Glyceraldehyde 3-phosphate + Glycerone phosphate => D-Fructose 1,6-bisphosphate. D-Fructose 1,6-bisphosphate <=> Glycerone phosphate + D-Glyceraldehyde 3-phosphate (R01068, EC 4.1.2.13). Catalysed by fructose-bisphosphate aldolase, class II: fbaA (QIA26_02720).
  D-Erythrose 4-phosphate + Glycerone phosphate => Sedoheptulose 1,7-bisphosphate. Sedoheptulose 1,7-bisphosphate <=> Glycerone phosphate + D-Erythrose 4-phosphate (R01829, EC 4.1.2.13). Catalysed by fructose-bisphosphate aldolase, class II: fbaA.
  D-Ribose 5-phosphate <=> D-Ribulose 5-phosphate (R01056, EC 5.3.1.6). Catalysed by ribose 5-phosphate isomerase A: rpiA (QIA26_03825).

Name of this pathway: Carbon fixation in photosynthetic organisms - Borrelia tanukii
KEGG pathway batn00710
Class: Metabolism > Energy metabolism
